Terpenoid backbone biosynthesis in Lachnospiraceae nov ERR1203972
Subsystem of AGORA2 Lachnospiraceae nov ERR1203972, a genome-scale metabolic model of Lachnospiraceae nov ERR1203972, version 2.01. It holds 14 reactions and 11 genes.
Reactions are grouped by the subsystem they have in other AGORA2 strains.

1. 1-deoxy-D-xylulose 5-phosphate synthase, EC 4.1.3.37
   Glyceraldehyde 3-phosphate + H+ + Pyruvate -> CO2 + 1-deoxy-D-xylulose 5-phosphate  (cytoplasm)
   Genes: ERR1203972.contigs.RAST.CDS.467
   MetaNetX MNXR55306

2. 1-deoxy-D-xylulose reductoisomerase, reversible, EC 1.1.1.267
   1-deoxy-D-xylulose 5-phosphate + H+ + NADPH <-> 2-C-methyl-D-erythritol 4-phosphate + NADP+  (cytoplasm)
   Genes: ERR1203972.contigs.RAST.CDS.237
   MetaNetX MNXR1818

3. 2-C-methyl-D-erythritol 4-phosphate cytidylyltransferase, EC 2.7.7.60
   2-C-methyl-D-erythritol 4-phosphate + CTP + H+ -> 4-(cytidine 5-diphospho)-2-C-methyl-D-erythritol + Diphosphate  (cytoplasm)
   Genes: ERR1203972.contigs.RAST.CDS.1262 or ERR1203972.contigs.RAST.CDS.2473
   MetaNetX MNXR69431

4. 4-(cytidine 5-diphospho)-2-C-methyl-D-erythritol kinase, EC 2.7.1.148
   4-(cytidine 5-diphospho)-2-C-methyl-D-erythritol + ATP -> 2-phospho-4-(cytidine 5-diphospho)-2-C-methyl-D-erythritol + ADP + H+  (cytoplasm)
   Genes: ERR1203972.contigs.RAST.CDS.2330
   MetaNetX MNXR1102

5. 2-C-methyl-D-erythritol 2,4-cyclodiphosphate synthase, EC 4.6.1.12
   2-phospho-4-(cytidine 5-diphospho)-2-C-methyl-D-erythritol -> 2-C-methyl-D-erythritol 2,4-cyclodiphosphate + CMP  (cytoplasm)
   Genes: ERR1203972.contigs.RAST.CDS.2615
   MetaNetX MNXR3474

6. 2C-methyl-D-erythritol 2,4 cyclodiphosphate dehydratase, EC 1.17.7.1
   2-C-methyl-D-erythritol 2,4-cyclodiphosphate + NADH -> 1-hydroxy-2-methyl-2-(E)-butenyl 4-diphosphate + H2O + NAD+  (cytoplasm)
   Genes: ERR1203972.contigs.RAST.CDS.239
   MetaNetX MNXR55700

7. 1-hydroxy-2-methyl-2-(E)-butenyl 4-diphosphate reductase (dmpp), EC 1.17.1.2
   1-hydroxy-2-methyl-2-(E)-butenyl 4-diphosphate + H+ + NADH -> Dimethylallyl diphosphate + H2O + NAD+  (cytoplasm)
   Genes: ERR1203972.contigs.RAST.CDS.1756 or ERR1203972.contigs.RAST.CDS.1757
   MetaNetX MNXR68731

8. 4-hydroxy-3-methylbut-2-enyl diphosphate reductase (NADP), reversible, EC 1.17.1.2
   1-hydroxy-2-methyl-2-(E)-butenyl 4-diphosphate + H+ + NADPH <-> Dimethylallyl diphosphate + H2O + NADP+  (cytoplasm)
   Genes: ERR1203972.contigs.RAST.CDS.1756 or ERR1203972.contigs.RAST.CDS.1757
   MetaNetX MNXR71767

9. 1-hydroxy-2-methyl-2-(E)-butenyl 4-diphosphate reductase (ipdp), EC 1.17.1.2
   1-hydroxy-2-methyl-2-(E)-butenyl 4-diphosphate + H+ + NADH -> H2O + Isopentenyl diphosphate + NAD+  (cytoplasm)
   Genes: ERR1203972.contigs.RAST.CDS.1757 or ERR1203972.contigs.RAST.CDS.1756
   MetaNetX MNXR55660

10. geranylgeranyltranstransferase, EC 2.5.1.81
   2-trans,6-trans,10-trans-geranylgeranyl diphosphate(3-) + Isopentenyl diphosphate -> all-trans-Pentaprenyl diphosphate + Diphosphate  (cytoplasm)
   Genes: ERR1203972.contigs.RAST.CDS.136 or ERR1203972.contigs.RAST.CDS.1642
   MetaNetX MNXR71442

11. trans-pentaprenyltranstransferase, EC 2.5.1.90
   Isopentenyl diphosphate + all-trans-Pentaprenyl diphosphate -> all-trans-Hexaprenyl diphosphate + Diphosphate  (cytoplasm)
   Genes: ERR1203972.contigs.RAST.CDS.136 or ERR1203972.contigs.RAST.CDS.1642
   MetaNetX MNXR74519

12. trans-hexaprenyltranstransferase, EC 2.5.1.30
   all-trans-Hexaprenyl diphosphate + Isopentenyl diphosphate -> all-trans-Heptaprenyl diphosphate + Diphosphate  (cytoplasm)
   Genes: (ERR1203972.contigs.RAST.CDS.136 or ERR1203972.contigs.RAST.CDS.1642) and unknown gene
   MetaNetX MNXR69238

13. all-trans-Heptaprenyltransferase, EC 2.5.1.90
   all-trans-Heptaprenyl diphosphate + Isopentenyl diphosphate -> all-trans-Octaprenyl diphosphate + Diphosphate  (cytoplasm)
   MetaNetX MNXR74518

14. isopentenyl-diphosphateNAD(P)+ oxidoreductase, EC 1.17.1.2
   1-hydroxy-2-methyl-2-(E)-butenyl 4-diphosphate + H+ + NADPH -> H2O + Isopentenyl diphosphate + NADP+  (cytoplasm)
   Genes: ERR1203972.contigs.RAST.CDS.1757 or ERR1203972.contigs.RAST.CDS.1756
   MetaNetX MNXR57060

Genes: ERR1203972.contigs.RAST.CDS.2330, ERR1203972.contigs.RAST.CDS.1756, ERR1203972.contigs.RAST.CDS.1757, ERR1203972.contigs.RAST.CDS.237, ERR1203972.contigs.RAST.CDS.467, ERR1203972.contigs.RAST.CDS.136, ERR1203972.contigs.RAST.CDS.1642, ERR1203972.contigs.RAST.CDS.239, ERR1203972.contigs.RAST.CDS.2615, ERR1203972.contigs.RAST.CDS.1262, ERR1203972.contigs.RAST.CDS.2473